L-lysine biosynthesis via DAP pathway in Campylobacter geochelonis

Class: Amino-acid biosynthesis. Proteins placed by automatic annotation (unreviewed entries).

Sub-pathway: (S)-tetrahydrodipicolinate from L-aspartate
Step 1 of 4: aspartate kinase (EC 2.7.2.4). Genes: lysC (ERS672216_00755, A0A128EE27)
  L-aspartate + ATP = 4-phospho-L-aspartate + ADP [RHEA:23776]
Step 2 of 4: aspartate-semialdehyde dehydrogenase (EC 1.2.1.11). Genes: asd (ERS672216_01506, A0A128EPJ4)
  L-aspartate 4-semialdehyde + phosphate + NADP(+) = 4-phospho-L-aspartate + NADPH + H(+) [RHEA:24284]
Step 3 of 4: 4-hydroxy-tetrahydrodipicolinate synthase (EC 4.3.3.7). Genes: dapA (ERS672216_01304, A0A128EH95)
  L-aspartate 4-semialdehyde + pyruvate = (2S,4S)-4-hydroxy-2,3,4,5-tetrahydrodipicolinate + H2O + H(+) [RHEA:34171]
Step 4 of 4: 4-hydroxy-tetrahydrodipicolinate reductase (EC 1.17.1.8). Genes: dapB (ERS672216_00148, A0A128EDK9)
  (S)-2,3,4,5-tetrahydrodipicolinate + NADP(+) + H2O = (2S,4S)-4-hydroxy-2,3,4,5-tetrahydrodipicolinate + NADPH + H(+) [RHEA:35331]
  (S)-2,3,4,5-tetrahydrodipicolinate + NAD(+) + H2O = (2S,4S)-4-hydroxy-2,3,4,5-tetrahydrodipicolinate + NADH + H(+) [RHEA:35323]

Sub-pathway: LL-2,6-diaminopimelate from (S)-tetrahydrodipicolinate (succinylase route)
Step 3 of 3: succinyl-diaminopimelate desuccinylase (EC 3.5.1.18). Genes: dapE (ERS672216_01175, A0A128EGL0)
  N-succinyl-(2S,6S)-2,6-diaminopimelate + H2O = (2S,6S)-2,6-diaminopimelate + succinate [RHEA:22608]

Sub-pathway: DL-2,6-diaminopimelate from LL-2,6-diaminopimelate
Step 1 of 1: diaminopimelate epimerase (EC 5.1.1.7). Genes: dapF (ERS672216_00260, A0A128EB97)
  (2S,6S)-2,6-diaminopimelate = meso-2,6-diaminopimelate [RHEA:15393]

Sub-pathway: L-lysine from DL-2,6-diaminopimelate
Step 1 of 1: diaminopimelate decarboxylase (EC 4.1.1.20). Genes: lysA (ERS672216_00093, A0A128EEV4)
  meso-2,6-diaminopimelate + H(+) = L-lysine + CO2 [RHEA:15101]

Not placed at a step:
Other members. Genes: dapD (ERS672216_00980, A0A128ER73)
